KBase model GCF_000018425.1, a genome-scale metabolic model of Candidatus Desulforudis audaxviator MP104C: subsystems with one or two reactions
The model file names no subsystems; reactions are grouped by the subsystem or pathway that their identifiers have in BiGG, VMH, KEGG or MetaCyc, so a group may be only a fragment of its pathway.

1. Isochorismate pyruvate-hydrolase, EC 3.3.2.1
   H2O + Isochorismate → Pyruvate + 2,3-Dihydroxy-2,3-dihydrobenzoate  (cytosol)
   Genes: DAUD_RS02150
2. isochorismate pyruvate-lyase (salicylate-forming), EC 4.2.99.21
   Isochorismate → Pyruvate + SALC  (cytosol)
   Genes: DAUD_RS03375
Subsystem: Biosynthesis of siderophore group nonribosomal peptides

1. Sulfate adenyltransferase
   H2O + ATP + GTP + Sulfate ⇌ Phosphate + PPi + GDP + H+ + APS  (cytosol)
   Genes: DAUD_RS08615
2. O3-acetyl-L-serine:thiosulfate 2-amino-2-carboxyethyltransferase (reducing, L-cysteine-forming), EC 2.5.1.47, 2.5.1.49
   H2S2O3 + O-Acetyl-L-serine + trdrd → Acetate + H+ + Sulfite + L-Cysteine + trdox  (cytosol)
   Genes: DAUD_RS06625
Subsystem: Cysteine Metabolism

1. diphosphate phosphohydrolase, EC 3.6.1.1
   H2O + PPi → 2 Phosphate + H+  (cytosol)
   Genes: DAUD_RS02665 or DAUD_RS01810 or DAUD_RS09305
Subsystem: (aminomethyl)phosphonate degradation

1. D-O-Phosphoserine phosphohydrolase, EC 3.1.3.3
   H2O + D-O-Phosphoserine → Phosphate + D-Serine  (cytosol)
   Genes: DAUD_RS03515
Subsystem: Amino acids and related molecules

1. H2Ot5
   H2O [cytosol] → H2O [extracellular space]
Subsystem: Transport, Vacuolar

1. dihydroorotic acid (menaquinone-8), EC 1.3.3.1
   S-Dihydroorotate + Menaquinone 8 → Orotate + Menaquinol 8  (cytosol)
   Genes: DAUD_RS06575 and DAUD_RS06570
Subsystem: Purine and Pyrimidine Biosynthesis

1. UDP-N-acetyl-D-mannosamine:N-acetyl-beta-D-glucosaminyldiphosphoundecaprenol beta-1,4-N-acetylmannosaminyltransferase, EC 2.4.1.187
   UDP-N-acetyl-D-mannosamine + Undecaprenyl diphospho N-acetyl-glucosamine ⇌ UDP + N-Acetyl-beta-D-mannosaminyl-1,4-N-acetyl-D- glucosaminyldiphosphoundecaprenol  (cytosol)
   Genes: DAUD_RS10635
Subsystem: poly(ribitol phosphate) wall teichoic acid biosynthesis I (B. subtilis)

1. AMP,sulfite:acceptor oxidoreductase (adenosine-5'-phosphosulfate-forming), EC 1.8.99.2
   APS + FADH2 → FAD + AMP + 2 H+ + Sulfite  (cytosol)
   Genes: DAUD_RS09540 and DAUD_RS09555 and DAUD_RS09550 and DAUD_RS03975 and DAUD_RS09535 and DAUD_RS03980
Subsystem: Sulfur metabolism

1. trans-hexaprenyltranstransferase, EC 2.5.1.-, 2.5.1.30
   Isopentenyldiphosphate + all-trans-Hexaprenyl diphosphate → PPi + H+ + all-trans-Heptaprenyl diphosphate  (cytosol)
   Genes: DAUD_RS06815
Subsystem: Teichoic acid biosynthesis

1. acyl-CoA:sn-glycerol-3-phosphate 1-O-acyltransferase, EC 2.3.1.15
   Glycerol-3-phosphate + strcoa → CoA + 1-octadecanoyl-sn-glycerol 3-phosphate  (cytosol)
   Genes: DAUD_RS03230 and DAUD_RS05910
Subsystem: superpathway of phospholipid biosynthesis I (bacteria)

1. Sedoheptulose 1,7-bisphosphate D-glyceraldehyde-3-phosphate-lyase, EC 4.1.2.-, 4.1.2.13
   Sedoheptulose 1,7-bisphosphate ⇌ Glycerone-phosphate + D-Erythrose4-phosphate  (cytosol)
   Genes: DAUD_RS11030
2. D-Fructose 6-phosphate:D-glyceraldehyde-3-phosphate glycolaldehyde transferase, EC 2.2.1.1
   D-fructose-6-phosphate + Glyceraldehyde3-phosphate ⇌ D-Xylulose5-phosphate + D-Erythrose4-phosphate  (cytosol)
   Genes: DAUD_RS10535 or DAUD_RS10540
Subsystem: Carbon fixation in photosynthetic organisms

1. Undecaprenyl-diphospho-N-acetylmuramoyl-(N-acetylglucosamine)-, EC 6.3.1.2
   ATP + NH3 + Undecaprenyl-diphospho-N-acetylmuramoyl-(N-acetylglucosamine)-L-alanyl-D-glutamyl-L-lysyl-D-alanyl-D-alanine → ADP + Phosphate + H+ + Undecaprenyl-diphospho-N-acetylmuramoyl-(N-acetylglucosamine)-L-alanyl-D-glutaminyl-L-lysyl-D-alanyl-D-alanine  (cytosol)
   Genes: DAUD_RS10265 and DAUD_RS10285 and DAUD_RS10300
Subsystem: Peptidoglycan Metabolism

1. Acylamide aminohydrolase, EC 3.5.1.4
   H2O + Benzamide → NH3 + Benzoate  (cytosol)
   Genes: DAUD_RS02840
Subsystem: Aminobenzoate degradation

1. UTP:alpha-D-glucose-1-phosphate uridylyltransferase, EC 2.7.7.9
   UTP + Glucose-1-phosphate ⇌ PPi + UDP-glucose  (cytosol)
   Genes: DAUD_RS10600
Subsystem: Pentose and glucuronate interconversions

1. rxn04712, EC 4.1.99.-
   Fumarate + 2-Methylnaphthalene → Naphthyl-2-methyl-succinic acid  (cytosol)
   Genes: DAUD_RS03375
Subsystem: Naphthalene degradation

1. ATP:lipoate adenylyltransferase, EC 2.7.7.63
   ATP + Lipoate ⇌ PPi + Lipoyl-AMP  (cytosol)
   Genes: DAUD_RS09950
Subsystem: Lipoic acid metabolism

1. Superoxide:superoxide oxidoreductase, EC 1.15.1.1
   2 H+ + 2 O2- → O2 + H2O2  (cytosol)
   Genes: DAUD_RS05330
Subsystem: superoxide radicals degradation

1. GTP 7,8-8,9-dihydrolase, EC 3.5.4.16
   H2O + GTP → Formate + H+ + 7,8-Dihydroneopterin 3'-triphosphate  (cytosol)
   Genes: DAUD_RS06225
2. 1,4-dihydroxy-2-naphthoate octaprenyltransferase, EC 2.5.1.74
   1-4-Dihydroxy-2-naphthoate + Farnesylfarnesylgeraniol → CO2 + PPi + 2-Demethylmenaquinol 8  (cytosol)
Subsystem: superpathway of chorismate metabolism

1. Choline sulfate sulfohydrolase, EC 3.1.6.6
   H2O + Choline sulfate → Sulfate + H+ + Choline  (cytosol)
   Genes: DAUD_RS08610
Subsystem: choline-O-sulfate degradation

1. fumarate reductase, EC 1.3.99.1
   Fumarate + Menaquinol 8 ⇌ Succinate + Menaquinone 8  (cytosol)
   Genes: (DAUD_RS09760 and DAUD_RS06320) or (DAUD_RS06320 and DAUD_RS09760 and DAUD_RS09765)
2. fumarate reductase, EC 1.3.99.1
   Fumarate + 2-Demethylmenaquinol 8 ⇌ Succinate + 2-Demethylmenaquinone 8  (cytosol)
   Genes: (DAUD_RS09760 and DAUD_RS06320) or (DAUD_RS09765 and DAUD_RS09760 and DAUD_RS06320)
Subsystem: Citric Acid Cycle

1. NADH dehydrogenase (ubiquinone-8 & 3.5 protons), EC 1.6.5.3
   NADH [cytosol] + 4.5 H+ [cytosol] + Ubiquinone-8 [cytosol] ⇌ NAD [cytosol] + 3.5 H+ [extracellular space] + Ubiquinol-8 [cytosol]
   Genes: (DAUD_RS03430 and DAUD_RS01475) or (DAUD_RS10945 and DAUD_RS10955 and DAUD_RS06760 and DAUD_RS00580 and DAUD_RS10960)
Subsystem: Oxidoreduction of electron transfer metabolites

1. Farnesyl diphosphate:Isopentenyl diphosphate farnesyl cistransferase, EC 2.5.1.-
   Isopentenyldiphosphate + Farnesyldiphosphate → PPi + H+ + trans,trans,cis-Geranylgeranyl diphosphate  (cytosol)
   Genes: DAUD_RS03090
Subsystem: rubber biosynthesis

1. L-cysteinylglycine dipeptidase, EC 3.4.11.1, 3.4.11.2, 3.4.11.23
   H2O + Cys-Gly ⇌ Glycine + L-Cysteine  (cytosol)
   Genes: DAUD_RS01305 or DAUD_RS05050
2. glutathione gamma-glutamylaminopeptidase, EC 2.3.2.2, 3.4.19.13
   L-Glutamate + Cys-Gly → H2O + GSH  (cytosol)
Subsystem: Glutathione metabolism

1. F(1)-ATPase, EC 3.6.3.14, 7.1.2.2
   ADP [cytosol] + Phosphate [cytosol] + 4 H+ [extracellular space] ⇌ H2O [cytosol] + ATP [cytosol] + 3 H+ [cytosol]
   Genes: DAUD_RS10875 and DAUD_RS10840 and DAUD_RS10845 and DAUD_RS10850 and DAUD_RS10835 and DAUD_RS10855
Subsystem: ATP biosynthesis

1. S-adenosyl-L-methionine:uroporphyrinogen-III C-methyltransferase, EC 2.1.1.107
   S-Adenosyl-L-methionine + UroporphyrinogenIII ⇌ S-Adenosyl-homocysteine + H+ + Precorrin 1  (cytosol)
   Genes: DAUD_RS06795
2. S-adenosyl-L-methionine:precorrin-1 C-methyltransferase, EC 2.1.1.107
   S-Adenosyl-L-methionine + Precorrin 1 ⇌ S-Adenosyl-homocysteine + Precorrin 2  (cytosol)
   Genes: DAUD_RS06795
Subsystem: adenosylcobalamin biosynthesis II (aerobic)

1. alanine racemase, EC 5.1.1.1
   L-Alanine ⇌ D-Alanine  (cytosol)
   Genes: DAUD_RS02435
2. D-AlanineD-Alanine ligase (ADP-forming), EC 6.3.2.4
   ATP + 2 D-Alanine → ADP + Phosphate + H+ + Ala-Ala  (cytosol)
Subsystem: D-Alanine metabolism

1. geranylgeranyl-diphosphate:isopentenyl-diphosphate transtransferase, EC 2.5.1.81
   Isopentenyldiphosphate + Geranylgeranyl diphosphate → PPi + H+ + pendp  (cytosol)
   Genes: DAUD_RS06815
Subsystem: ophiobolin F biosynthesis

1. UDP-N-acetyl-D-glucosamine:undecaprenyl-phosphate N-acetyl-D-glucosamine phosphotransferase, EC 2.7.8.33
   UDP-N-acetylglucosamine + Undecaprenylphosphate ⇌ UMP + Undecaprenyl diphospho N-acetyl-glucosamine  (cytosol)
   Genes: DAUD_RS10605
Subsystem: enterobacterial common antigen biosynthesis

1. fumarate reductase complex (i.e. FRD, involved in anaerobic respiration, repressed in aerobic respiration), EC 1.3.5.1, 1.3.99.1
   Succinate + Ubiquinone-8 ⇌ Fumarate + Ubiquinol-8  (cytosol)
   Genes: (DAUD_RS09760 and DAUD_RS06320) or (DAUD_RS06320 and DAUD_RS09760 and DAUD_RS09765)
Subsystem: aerobic respiration I (cytochrome c)

1. PPTT, EC 2.5.1.-, 2.5.1.33
   Isopentenyldiphosphate + pendp → PPi + H+ + all-trans-Hexaprenyl diphosphate  (cytosol)
   Genes: DAUD_RS06815
Subsystem: Quinone Biosynthesis

1. ATP:selenide, water phosphotransferase, EC 2.7.9.3
   H2O + ATP + Selenide ⇌ Phosphate + AMP + 2 H+ + Selenophosphate  (cytosol)
   Genes: DAUD_RS07810 and DAUD_RS10065
Subsystem: Selenocompound metabolism

1. L-aspartate 1-carboxy-lyase (beta-alanine-forming), EC 4.1.1.11, 4.1.1.15
   L-Aspartate + H+ → CO2 + beta-Alanine  (cytosol)
   Genes: DAUD_RS00550
2. (R)-Pantoate:beta-alanine ligase (AMP-forming), EC 6.3.2.1
   ATP + beta-Alanine + Pantoate → PPi + AMP + 2 H+ + PAN  (cytosol)
Subsystem: beta-Alanine metabolism

1. 2-oxoglutarate synthase (rev), EC 1.2.7.3
   CO2 + H+ + Succinyl-CoA + Reducedferredoxin ⇌ CoA + 2-Oxoglutarate + Oxidizedferredoxin  (cytosol)
   Genes: (DAUD_RS08170 and DAUD_RS10525) or (DAUD_RS08160 and DAUD_RS10515) or DAUD_RS08165 or (DAUD_RS10510 and DAUD_RS08175)
Subsystem: Central Metabolism

1. Succinate:(acceptor) oxidoreductase, EC 1.3.99.1
   Fumarate + FADH2 → FAD + Succinate + H+  (cytosol)
   Genes: DAUD_RS09760 and DAUD_RS06320 and DAUD_RS09765
Subsystem: Carbon fixation pathways in prokaryotes

1. Glycerol:NAD+ oxidoreductase, EC 1.1.1.-, 1.1.1.1, 1.1.1.21
   NAD + Glycerol ⇌ NADH + H+ + D-Glyceraldehyde  (cytosol)
   Genes: DAUD_RS10365 and DAUD_RS05885
Subsystem: Glycerolipid metabolism

1. potassium transport out via proton antiport, EC 2.A.37.-.-
   H+ [extracellular space] + K+ [cytosol] ⇌ H+ [cytosol] + K+ [extracellular space]
   Genes: (DAUD_RS02770 and DAUD_RS01395) or (DAUD_RS01400 and DAUD_RS06990)
Subsystem: Channel-type facilitator

1. AMID5, EC 3.5.1.4
   H2O + Acrylamide → NH3 + Acrylate  (cytosol)
   Genes: DAUD_RS02840
Subsystem: Styrene degradation

1. UDPglucose:D-glucose-6-phosphate 1-alpha-D-glucosyltransferase, EC 2.4.1.15
   UDP-glucose + D-glucose-6-phosphate ⇌ UDP + Trehalose 6-phosphate  (cytosol)
   Genes: DAUD_RS08400
Subsystem: trehalose biosynthesis I

1. adenylate kinase (Inorganic triphosphate)
   AMP + Triphosphate ⇌ ADP + PPi  (cytosol)
   Genes: DAUD_RS05605
Subsystem: Nucleotide Metabolism

1. (S)-dihydroorotate:quinone oxidoreductase, EC 1.3.3.1, 1.3.5.2
   S-Dihydroorotate + Ubiquinone-8 → Orotate + Ubiquinol-8  (cytosol)
   Genes: DAUD_RS06575 and DAUD_RS06570
Subsystem: superpathway of histidine, purine, and pyrimidine biosynthesis

1. Potassium uptake, EC 1.A.1.-.-
   K+ [extracellular space] ⇌ K+ [cytosol]
   Genes: DAUD_RS02245
Subsystem: Transport, Outer Membrane Porin

1. Indole-3-acetamide amidohydrolase, EC 3.5.1.4
   H2O + Indole-3-acetamide → NH3 + Indoleacetate  (cytosol)
   Genes: DAUD_RS02840
Subsystem: Tryptophan metabolism

1. ATP:Sedoheptulose 7-phosphate 1-phosphotransferase, EC 2.7.1.11
   ATP + Sedoheptulose7-phosphate ⇌ ADP + H+ + Sedoheptulose 1,7-bisphosphate  (cytosol)
   Genes: DAUD_RS05630 and DAUD_RS05305
Subsystem: sedoheptulose bisphosphate bypass

1. Amylomaltase (maltohexaose), EC 2.4.1.25
   Maltose + Maltohexaose ⇌ D-Glucose + Maltoheptaose  (cytosol)
   Genes: DAUD_RS02915 and DAUD_RS04375
Subsystem: Alternate Carbon Metabolism

1. (S)-3-methyl-2-oxopentanoate:NAD+ 2-oxidoreductase (CoA-methylbutanoylating), EC 1.2.1.-, 1.2.1.25
   NAD + CoA + 3MOP → NADH + CO2 + 2-Methylbutyryl-CoA  (cytosol)
Subsystem: L-isoleucine degradation I

1. 4-methyl-2-oxopentanoate:NAD+ oxidoreductase (CoA-mehtylpropanoylating), EC 1.2.1.25
   NAD + CoA + 4MOP → NADH + CO2 + Isovaleryl-CoA  (cytosol)
Subsystem: L-leucine degradation I

1. Fatty acid oxidation (double bond on odd num. carbon), peroxisomal
   8 NADH + 9 Acetyl-CoA + 7 H2O2 + 9 H+ → 8 H2O + 8 NAD + 7 O2 + 8 CoA + Octadecenoyl-CoA  (cytosol)
Subsystem: Fatty Acid Degradation

1. diaminopimelate dehydrogenase
   NADPH + NH3 + 2 H+ + tetrahydrodipicolinate → NADP + meso-2,6-Diaminopimelate  (cytosol)
Subsystem: Threonine and Lysine Metabolism

1. 3-isopropylmalate dehydrogenase
   NAD + 2-Isopropylmalate → NADH + CO2 + 4MOP  (cytosol)
Subsystem: Valine, leucine, and isoleucine metabolism

1. 4-Hydroxybenzaldehyde:NADP+ oxidoreductase, EC 1.2.1.7
   H2O + NADP + p-Hydroxybenzaldehyde → NADPH + 2 H+ + 4-Hydroxybenzoate  (cytosol)
Subsystem: Toluene degradation

1. stearoyl-CoA desaturase (n-C18:0CoA -> n-C18:1CoA)
   2 H2O + NADP + Octadecenoyl-CoA → NADPH + O2 + 2 H+ + strcoa  (cytosol)
Subsystem: Fatty Acid Metabolism

1. L-Aspartate-4-semialdehyde hydro-lyase (adding pyruvate and cyclizing), EC 4.2.1.52
   Pyruvate + L-Aspartate4-semialdehyde → 2 H2O + H+ + Dihydrodipicolinate  (cytosol)
Subsystem: L-lysine biosynthesis I